Pathway: Viral life cycle - HIV-1 - Aeromonas sp. 2692-1
KEGG pathway aej03250
Organism: Aeromonas sp. 2692-1 (Prokaryotes > Bacteria > other Gammaproteobacteria > Aeromonas)
Projected from a reference pathway through KEGG orthologs, so not all of it need apply to this organism.
Class: Genetic Information Processing > Information processing in viruses

Genes
* E5E97_10290: peptidyl-prolyl cis-trans isomerase [K03767; EC 5.2.1.8]
